Protein homeostasis > ubiquitin-proteasome system > ubiquitin-fold protein conjugation > Cullin-based ubiquitylation complexes > CUL3-BTB E3 ubiquitin ligase complexes
Cucumis sativus L., MapMan bin assignment (PLAZA 5.0)

Identifier: 19.2.2.8.2
Parent bin: Protein homeostasis > ubiquitin-proteasome system > ubiquitin-fold protein conjugation > Cullin-based ubiquitylation complexes
Child terms with annotated genes: Protein homeostasis > ubiquitin-proteasome system > ubiquitin-fold protein conjugation > Cullin-based ubiquitylation complexes > CUL3-BTB E3 ubiquitin ligase complexes > scaffold component CUL3 (1); Protein homeostasis > ubiquitin-proteasome system > ubiquitin-fold protein conjugation > Cullin-based ubiquitylation complexes > CUL3-BTB E3 ubiquitin ligase complexes > BTB/POZ substrate adaptor activities (21)

Protein homeostasis > ubiquitin-proteasome system > ubiquitin-fold protein conjugation > Cullin-based ubiquitylation complexes > CUL3-BTB E3 ubiquitin ligase complexes > scaffold component CUL3 (1):
- CsaV3_3G041550

Protein homeostasis > ubiquitin-proteasome system > ubiquitin-fold protein conjugation > Cullin-based ubiquitylation complexes > CUL3-BTB E3 ubiquitin ligase complexes > BTB/POZ substrate adaptor activities (21):
CsaV3_1G041850, CsaV3_2G016510, CsaV3_6G044020, CsaV3_6G000990, CsaV3_7G007040, CsaV3_6G034410, CsaV3_5G017520, CsaV3_1G009120, CsaV3_7G022150, CsaV3_6G002140, CsaV3_7G021390, CsaV3_1G005240, CsaV3_4G011970, CsaV3_6G044040, CsaV3_3G008330, CsaV3_2G032490, CsaV3_4G000400, CsaV3_7G028860, CsaV3_3G029930, CsaV3_4G009650, CsaV3_6G005440
